Organism: endosymbiont of Bathymodiolus septemdierum Myojin knoll, genome GCF_001547755.1 (Gammaproteobacteria); 16 of 20 orthologous groups of one pathway present.

- PurF, Glutamine phosphoribosylpyrophosphate amidotransferase (COG0034; EC 2.4.2.14): BSEPE_RS00745 (WP_066042616.1, 504 aa)
  5-phospho-beta-D-ribosylamine + L-glutamate + diphosphate = 5-phospho-alpha-D-ribose 1-diphosphate + L-glutamine + H2O
- PurD, Phosphoribosylamine-glycine ligase (COG0151; EC 6.3.4.13): BSEPE_RS00400 (WP_066042418.1, 421 aa)
  5-phospho-beta-D-ribosylamine + glycine + ATP = N(1)-(5-phospho-beta-D-ribosyl)glycinamide + ADP + phosphate + H(+)
- PurN, Folate-dependent phosphoribosylglycinamide formyltransferase (COG0299; EC 2.1.2.2): BSEPE_RS01950 (WP_066043269.1, 192 aa)
  N(1)-(5-phospho-beta-D-ribosyl)glycinamide + (6R)-10-formyltetrahydrofolate = N(2)-formyl-N(1)-(5-phospho-beta-D-ribosyl)glycinamide + (6S)-5,6,7,8-tetrahydrofolate + H(+)
- PurU, Formyltetrahydrofolate hydrolase (COG0788; EC 3.5.1.10): BSEPE_RS05395 (WP_066044875.1, 282 aa)
  (6R)-10-formyltetrahydrofolate + H2O = (6S)-5,6,7,8-tetrahydrofolate + formate + H(+)
- PurL1, Phosphoribosylformylglycinamidine (FGAM) synthase, synthetase domain (COG0046; EC 6.3.5.3): BSEPE_RS05060 (WP_066044745.1, 1263 aa)
  N(2)-formyl-N(1)-(5-phospho-beta-D-ribosyl)glycinamide + L-glutamine + ATP + H2O = 2-formamido-N(1)-(5-O-phospho-beta-D-ribosyl)acetamidine + L-glutamate + ADP + phosphate + H(+)
- PurL2, Phosphoribosylformylglycinamidine (FGAM) synthase, glutamine amidotransferase domain (COG0047; EC 6.3.5.3): BSEPE_RS05060 (WP_066044745.1, 1263 aa)
  N(2)-formyl-N(1)-(5-phospho-beta-D-ribosyl)glycinamide + L-glutamine + ATP + H2O = 2-formamido-N(1)-(5-O-phospho-beta-D-ribosyl)acetamidine + L-glutamate + ADP + phosphate + H(+)
- PurM, Phosphoribosylaminoimidazole (AIR) synthetase (COG0150; EC 6.3.3.1): BSEPE_RS01955 (WP_066043271.1, 333 aa)
  2-formamido-N(1)-(5-O-phospho-beta-D-ribosyl)acetamidine + ATP = 5-amino-1-(5-phospho-beta-D-ribosyl)imidazole + ADP + phosphate + H(+)
- PurK, Phosphoribosylaminoimidazole carboxylase (NCAIR synthetase) (COG0026; EC 6.3.4.18): BSEPE_RS06215 (WP_066045199.1, 370 aa)
  5-amino-1-(5-phospho-beta-D-ribosyl)imidazole + hydrogencarbonate + ATP = 5-carboxyamino-1-(5-phospho-D-ribosyl)imidazole + ADP + phosphate + 2 H(+)
- PurE, Phosphoribosylcarboxyaminoimidazole (NCAIR) mutase (COG0041; EC 5.4.99.18): BSEPE_RS06210 (WP_066045197.1, 162 aa)
  5-carboxyamino-1-(5-phospho-D-ribosyl)imidazole + H(+) = 5-amino-1-(5-phospho-D-ribosyl)imidazole-4-carboxylate
- PurC, Phosphoribosylaminoimidazole-succinocarboxamide (SAICAR) synthase (COG0152; EC 6.3.2.6): BSEPE_RS00150 (WP_066042296.1, 291 aa)
  5-amino-1-(5-phospho-D-ribosyl)imidazole-4-carboxylate + L-aspartate + ATP = (2S)-2-[5-amino-1-(5-phospho-beta-D-ribosyl)imidazole-4-carboxamido]succinate + ADP + phosphate + 2 H(+)
- PurB, Adenylosuccinate lyase (COG0015; EC 4.3.2.2): BSEPE_RS07280 (WP_066045654.1, 458 aa)
  (1) N(6)-(1,2-dicarboxyethyl)-AMP = fumarate + AMP. (2) (2S)-2-[5-amino-1-(5-phospho-beta-D-ribosyl)imidazole-4-carboxamido]succinate = 5-amino-1-(5-phospho-beta-D-ribosyl)imidazole-4-carboxamide + fumarate
- PurH, Phosphoribosylaminoimidazolecarboxamide formyltransferase (AICAR transformylase) (COG0138; EC 2.1.2.3): BSEPE_RS00790 (WP_066042640.1, 512 aa)
  (6R)-10-formyltetrahydrofolate + 5-amino-1-(5-phospho-beta-D-ribosyl)imidazole-4-carboxamide = 5-formamido-1-(5-phospho-D-ribosyl)imidazole-4-carboxamide + (6S)-5,6,7,8-tetrahydrofolate
- PurA, Adenylosuccinate synthase (COG0104; EC 6.3.4.4): BSEPE_RS03780 (WP_066044291.1, 439 aa)
  IMP + L-aspartate + GTP = N(6)-(1,2-dicarboxyethyl)-AMP + GDP + phosphate + 2 H(+)
- GuaB, IMP dehydrogenase/GMP reductase (COG0516; EC 1.1.1.205): BSEPE_RS02685 (WP_066043774.1, 486 aa)
  IMP + NAD(+) + H2O = XMP + NADH + H(+)
- GuaA1, GMP synthase, glutamine amidotransferase domain (COG0518; EC 6.3.5.2): BSEPE_RS06550 (WP_066045318.1, 524 aa)
  XMP + L-glutamine + ATP + H2O = GMP + L-glutamate + AMP + diphosphate + 2 H(+)
- GuaA2, GMP synthase, PP-ATPase domain/subunit (COG0519; EC 6.3.5.2): BSEPE_RS06550 (WP_066045318.1, 524 aa)
  XMP + L-glutamine + ATP + H2O = GMP + L-glutamate + AMP + diphosphate + 2 H(+)
Not found in this genome: PurT (COG0027), PurS (COG1828), PurP (COG1759), PurO (COG3363)

Pathway or system: Purine biosynthesis.
